Carbon fixation pathways in prokaryotes - Acidihalobacter ferrooxydans
KEGG pathway afy00720
Organism: Acidihalobacter ferrooxydans (Prokaryotes > Bacteria > other Gammaproteobacteria > Acidihalobacter)
Derived from the reference map by orthology, which does not show that the pathway is active here.
Class: Metabolism > Energy metabolism

Phosphate acetyltransferase-acetate kinase pathway, acetyl-CoA => acetate (module M00579, complete in this genome)
(1) Acetyl-CoA <=> Acetyl phosphate. Acetyl-CoA + Orthophosphate <=> CoA + Acetyl phosphate (R00230, EC 2.3.1.8). Catalysed by phosphate acetyltransferase: BW247_00535.
(2) Acetyl phosphate <=> Acetate. ATP + Acetate <=> ADP + Acetyl phosphate (R00315, EC 2.7.2.1). Catalysed by acetate kinase: BW247_00530.

Reductive citrate cycle (Arnon-Buchanan cycle) (module M00173, partly present)
(1) Acetyl-CoA => Pyruvate. Reaction R01196 or R10866. No gene is listed for this step.
(2) Pyruvate => Phosphoenolpyruvate. ATP + Pyruvate + H2O <=> AMP + Phosphoenolpyruvate + Orthophosphate (R00199, EC 2.7.9.2). Catalysed by pyruvate, water dikinase: BW247_11645.
(3) Phosphoenolpyruvate => Oxaloacetate. Orthophosphate + Oxaloacetate <=> H2O + Phosphoenolpyruvate + CO2 (R00345, EC 4.1.1.31). Catalysed by phosphoenolpyruvate carboxylase: BW247_02420.
Alternative to steps 2-3: Pyruvate => Oxaloacetate. ATP + Pyruvate + HCO3- <=> ADP + Orthophosphate + Oxaloacetate (R00344, EC 6.4.1.1). Catalysed by pyruvate carboxylase subunit A: BW247_05755; pyruvate carboxylase subunit B: BW247_05750.
(4) Oxaloacetate => (S)-Malate. (S)-Malate + NAD+ <=> Oxaloacetate + NADH + H+ (R00342, EC 1.1.1.37). Catalysed by malate dehydrogenase: BW247_11745, BW247_14840.
(5) (S)-Malate <=> Fumarate. (S)-Malate <=> Fumarate + H2O (R01082, EC 4.2.1.2). Catalysed by fumarate hydratase, class II: aspA (BW247_03910).
(6) Fumarate <=> Succinate. Quinone + Succinate <=> Hydroquinone + Fumarate (R02164, EC 1.3.5.1). Catalysed by succinate dehydrogenase flavoprotein subunit: BW247_05835; succinate dehydrogenase iron-sulfur subunit: sdhB (BW247_05840); succinate dehydrogenase cytochrome b subunit: BW247_05825; succinate dehydrogenase membrane anchor subunit: BW247_05830.
(7) Succinate => Succinyl-CoA. ATP + Succinate + CoA <=> ADP + Orthophosphate + Succinyl-CoA (R00405, EC 6.2.1.5). Catalysed by succinyl-CoA synthetase alpha subunit: BW247_13335; succinyl-CoA synthetase beta subunit: BW247_13340.
(8) Succinyl-CoA => 2-Oxoglutarate. Reaction R01197. No gene is listed for this step.
(9) 2-Oxoglutarate => Isocitrate. Isocitrate + NADP+ <=> 2-Oxoglutarate + CO2 + NADPH + H+ (R00267, EC 1.1.1.42). Catalysed by isocitrate dehydrogenase: BW247_11615.
(10) Isocitrate => cis-Aconitate. Isocitrate <=> cis-Aconitate + H2O (R01900, EC 4.2.1.3). Catalysed by aconitate hydratase: BW247_11635.
(11) cis-Aconitate => Citrate. Citrate <=> cis-Aconitate + H2O (R01325, EC 4.2.1.3). Catalysed by aconitate hydratase: BW247_11635.
(12) Citrate => (3S)-Citryl-CoA. Reaction R01322. No gene is listed for this step.
(13) (3S)-Citryl-CoA => Oxaloacetate + Acetyl-CoA. Reaction R00354. No gene is listed for this step.

Further reactions
Acetyl-CoA => Malonyl-CoA. ATP + Acetyl-CoA + HCO3- <=> ADP + Orthophosphate + Malonyl-CoA (R00742, EC 6.4.1.2). Catalysed by acetyl-CoA carboxylase, biotin carboxylase subunit: BW247_13850; acetyl-CoA carboxylase carboxyl transferase subunit alpha: BW247_09525; acetyl-CoA carboxylase carboxyl transferase subunit beta: BW247_07460; acetyl-CoA carboxylase biotin carboxyl carrier protein: BW247_13845.
10-Formyltetrahydrofolate => 5,10-Methenyltetrahydrofolate. 5,10-Methenyltetrahydrofolate + H2O <=> 10-Formyltetrahydrofolate + H+ (R01655, EC 3.5.4.9). Catalysed by methylenetetrahydrofolate dehydrogenase (NADP+) / methenyltetrahydrofolate cyclohydrolase: BW247_05905.
5,10-Methenyltetrahydrofolate => 5,10-Methylenetetrahydrofolate. 5,10-Methylenetetrahydrofolate + NADP+ <=> 5,10-Methenyltetrahydrofolate + NADPH (R01220, EC 1.5.1.5). Catalysed by methylenetetrahydrofolate dehydrogenase (NADP+) / methenyltetrahydrofolate cyclohydrolase: BW247_05905.
5,10-Methylenetetrahydrofolate => 5-Methyltetrahydrofolate. 5-Methyltetrahydrofolate + NAD+ <=> 5,10-Methylenetetrahydrofolate + NADH + H+ (R07168, EC 1.5.1.54). Catalysed by methylenetetrahydrofolate reductase (NADH): BW247_15290.
Acetate => Acetyl-CoA. ATP + Acetate + CoA <=> AMP + Diphosphate + Acetyl-CoA (R00235, EC 6.2.1.1). Catalysed by acetyl-CoA synthetase: BW247_03595.

Modules complete in this genome
Phosphate acetyltransferase-acetate kinase pathway, acetyl-CoA => acetate (M00579)
